A KEGG organism pathway
Organism: Colletotrichum destructivum (Eukaryotes > Fungi > Ascomycetes > Sordariomycetes)
Genes are placed on KEGG's reference pathway by orthology. The organism may not use every step.

## Genes
- CDEST_00192 (87936695): Putative aminotransferase, class I/classII, pyridoxal phosphate-dependent transferase, major [K00654; EC 2.3.1.50]
- CDEST_10160 (87946662): Putative aminotransferase, class I/classII, pyridoxal phosphate-dependent transferase, major [K00654; EC 2.3.1.50]
- CDEST_04415 (87940918): Putative ceramide glucosyltransferase, nucleotide-diphospho-sugar transferase [K00720; EC 2.4.1.80]
- CDEST_08338 (87944841): (RefSeq) Putative cysteine peptidase, cysteine active, peptidase C1B, bleomycin hydrolase [K01372; EC 3.4.22.40]
- CDEST_00269 (87936772): protein-arginine deiminase [K01481; EC 3.5.3.15]
- CDEST_03714 (87940217): protein-arginine deiminase [K01481; EC 3.5.3.15]
- CDEST_01045 (87937548): serine/threonine-protein phosphatase 2A regulatory subunit A [K03456]
- CDEST_10126 (87946628): serine/threonine-protein phosphatase 2A regulatory subunit B [K04354]
- CDEST_05364 (87941867): serine/threonine-protein phosphatase 2A catalytic subunit [K04382; EC 3.1.3.16]
- CDEST_00463 (87936966): Putative short-chain dehydrogenase/reductase SDR, NAD(P)-binding domain superfamily [K04708; EC 1.1.1.102]
- CDEST_05943 (87942446): Putative short-chain dehydrogenase/reductase SDR, NAD(P)-binding domain superfamily [K04708; EC 1.1.1.102]
- CDEST_03978 (87940481): Putative alpha/beta hydrolase-1, epoxide hydrolase [K08726; EC 3.3.2.10, 3.1.3.76]
- CDEST_04218 (87940721): Putative alpha/beta hydrolase-1, epoxide hydrolase [K08726; EC 3.3.2.10, 3.1.3.76]
- CDEST_09050 (87945553): Putative alpha/beta hydrolase-1, epoxide hydrolase [K08726; EC 3.3.2.10, 3.1.3.76]
- CDEST_13515 (87950015): Putative alpha/beta hydrolase-1, epoxide hydrolase [K08726; EC 3.3.2.10, 3.1.3.76]
- CDEST_11729 (87948229): solute carrier family 27 (fatty acid transporter), member 1/4 [K08745; EC 6.2.1.-]
- CDEST_12828 (87949328): solute carrier family 27 (fatty acid transporter), member 1/4 [K08745; EC 6.2.1.-]
- CDEST_04589 (87941092): serine/threonine-protein phosphatase 2A regulatory subunit B' [K11584]

The pathway described above: Cornified envelope formation - Colletotrichum destructivum
KEGG pathway cdet04382
Class: Organismal Systems > Development and regeneration
